NAD(+) biosynthesis in Afipia clevelandensis ATCC 49720

Class: Cofactor biosynthesis. Proteins placed by automatic annotation (unreviewed entries).

Sub-pathway: iminoaspartate from L-aspartate (oxidase route)
Step 1 of 1: L-aspartate oxidase (EC 1.4.3.16). Genes: HMPREF9696_03867 (K8NZP4)
  L-aspartate + O2 = iminosuccinate + H2O2 [RHEA:25876]

Sub-pathway: nicotinate D-ribonucleotide from nicotinate
Step 1 of 1: nicotinate phosphoribosyltransferase (EC 6.3.4.21). Genes: pncB (HMPREF9696_00058, K8PSK0)
  5-phospho-alpha-D-ribose 1-diphosphate + nicotinate + ATP + H2O = nicotinate beta-D-ribonucleotide + ADP + phosphate + diphosphate [RHEA:36163]

Sub-pathway: quinolinate from iminoaspartate
Step 1 of 1: quinolinate synthase (EC 2.5.1.72). Genes: nadA (HMPREF9696_03868, K8NUR7)
  iminosuccinate + dihydroxyacetone phosphate = quinolinate + phosphate + 2 H2O + H(+) [RHEA:25888]

Sub-pathway: nicotinate D-ribonucleotide from quinolinate
Step 1 of 1: nicotinate-nucleotide diphosphorylase (carboxylating) (EC 2.4.2.19). Genes: HMPREF9696_03866 (K8NWM3)
  nicotinate beta-D-ribonucleotide + CO2 + diphosphate = quinolinate + 5-phospho-alpha-D-ribose 1-diphosphate + 2 H(+) [RHEA:12733]

Sub-pathway: deamido-NAD(+) from nicotinate D-ribonucleotide
Step 1 of 1: nicotinate-nucleotide adenylyltransferase (EC 2.7.7.18). Genes: nadD (HMPREF9696_02893, K8P5T0)
  nicotinate beta-D-ribonucleotide + ATP + H(+) = deamido-NAD(+) + diphosphate [RHEA:22860]

Sub-pathway: NAD(+) from deamido-NAD(+) (L-Gln route)
Step 1 of 1: NAD(+) synthase (glutamine-hydrolyzing) (EC 6.3.5.1). Genes: nadE (HMPREF9696_00405, K8PJQ6)
  deamido-NAD(+) + L-glutamine + ATP + H2O = L-glutamate + AMP + diphosphate + NAD(+) + H(+) [RHEA:24384]
